# Protein modification > phosphorylation > protein kinase (NEK)

Organism: Avicennia marina
Source: MapMan bin assignment (PLAZA 5.0)

Genes assigned to this bin (10):
MSTRG.10827, MSTRG.12385, MSTRG.17684, MSTRG.18258, MSTRG.18412, MSTRG.20442, MSTRG.21532, MSTRG.26105, MSTRG.28028, MSTRG.6455

Identifier: 18.4.14
Parent bin: Protein modification > phosphorylation
